Predicted complex ABCA12-F13A1-MBNL1-MBNL2 and others
Organism: Homo sapiens
Complex Portal accession: CPX-17633

Components:
F13A1 (Coagulation factor XIII A chain, UniProt P00488)
MBNL2 (Muscleblind-like protein 2, UniProt Q5VZF2)
ABCA12 (Glucosylceramide transporter ABCA12, UniProt Q86UK0)
PDLIM2 (PDZ and LIM domain protein 2, UniProt Q96JY6)
MBNL1 (Muscleblind-like protein 1, UniProt Q9NR56)
MBNL3 (Muscleblind-like protein 3, UniProt Q9NUK0)

hu.MAP: huMAP3_06861.1
Evidence: machine learning method evidence used in automatic assertion (ECO:0008004)